Organism: Antarcticibacterium flavum JB01H24, genome GCF_006159205.1 (Bacteroidota); 2 of 8 orthologous groups of one pathway present.

- CysE, Serine acetyltransferase (COG1045; EC 2.3.1.30): FHG64_RS00360 (WP_139064587.1, 263 aa)
- CysK, Cysteine synthase (COG0031; EC 2.5.1.47): FHG64_RS01900 (WP_139064828.1, 346 aa), FHG64_RS15305 (WP_139067220.1, 326 aa)
Not found in this genome: CysN (COG2895), MET3 (COG2046), CysC (COG0529), CysH (COG0175), CysJ (COG0369), CysI (COG0155)

Pathway or system: Cysteine biosynthesis.
